Organism: Lactuca sativa
Source: MapMan bin assignment (PLAZA 5.0)

Voltage-gated calcium cation channel (2):
Lsat_1_v5_gn_4_64281, Lsat_1_v5_gn_4_66721

Voltage-gated potassium cation channel (12):
Lsat_1_v5_gn_3_66020, Lsat_1_v5_gn_6_10961, Lsat_1_v5_gn_2_68241, Lsat_1_v5_gn_8_145501, Lsat_1_v5_gn_3_27781, Lsat_1_v5_gn_5_32241, Lsat_1_v5_gn_5_97621, Lsat_1_v5_gn_8_58080, Lsat_1_v5_gn_2_68360, Lsat_1_v5_gn_7_27220, Lsat_1_v5_gn_5_105600, Lsat_1_v5_gn_2_68221

Voltage-gated potassium cation channel (8):
Lsat_1_v5_gn_1_92880, Lsat_1_v5_gn_4_28901, Lsat_1_v5_gn_5_1461, Lsat_1_v5_gn_6_5940, Lsat_1_v5_gn_7_13221, Lsat_1_v5_gn_9_6880, Lsat_1_v5_gn_9_90040, Lsat_1_v5_gn_9_90320

Cyclic nucleotide-gated cation channel (29):
Lsat_1_v5_gn_8_65501, Lsat_1_v5_gn_9_119321, Lsat_1_v5_gn_5_54880, Lsat_1_v5_gn_5_54441, Lsat_1_v5_gn_2_87960, Lsat_1_v5_gn_7_78601, Lsat_1_v5_gn_6_30881, Lsat_1_v5_gn_6_45540, Lsat_1_v5_gn_2_19960, Lsat_1_v5_gn_0_5240, Lsat_1_v5_gn_3_139900, Lsat_1_v5_gn_1_26580, Lsat_1_v5_gn_4_33240, Lsat_1_v5_gn_5_91221, Lsat_1_v5_gn_4_181481, Lsat_1_v5_gn_5_52840, Lsat_1_v5_gn_6_30821, Lsat_1_v5_gn_7_106621, Lsat_1_v5_gn_2_135880, Lsat_1_v5_gn_8_63481, Lsat_1_v5_gn_0_5260, Lsat_1_v5_gn_2_106441, Lsat_1_v5_gn_2_20341, Lsat_1_v5_gn_2_98701, Lsat_1_v5_gn_1_31020,
Lsat_1_v5_gn_7_49861, Lsat_1_v5_gn_4_33200, Lsat_1_v5_gn_2_20000, Lsat_1_v5_gn_2_20080

Cation channel (4):
Lsat_1_v5_gn_1_74180 Lsat_1_v5_gn_5_63041 Lsat_1_v5_gn_5_67480 Lsat_1_v5_gn_7_76001

MapMan bin: Solute transport > channels > VIC superfamily
Identifier: 24.3.2
Parent bin: Solute transport > channels
Child terms with annotated genes: Solute transport > channels > VIC superfamily > voltage-gated calcium cation channel (TPC) (2); Solute transport > channels > VIC superfamily > voltage-gated potassium cation channel (AKT/SKOR/GORK) (12); Solute transport > channels > VIC superfamily > voltage-gated potassium cation channel (TPK/KCO) (8); Solute transport > channels > VIC superfamily > cyclic nucleotide-gated cation channel (CNGC) (29); Solute transport > channels > VIC superfamily > cation channel (DMI1) (4)
